A KEGG organism pathway
Organism: Erigeron canadensis (horseweed) (Eukaryotes > Plants > Eudicots > Daisy family)
Genes are placed on KEGG's reference pathway by orthology. The organism may not use every step.

Interactions and regulation (reference wiring, genes placed by orthology)
The complex of 122589549 [C3ORF10] + 122602845 [NCKAP1] + 122602035 [CYFIP] activates 122597814 [ARPC5] group (122597814 [ARPC5], 122582193 [ARPC4], 122592759 [ARPC3], 122595795 [ARPC1A_B], 122596102 [ACTR3], 122603440 [ACTR2], 122582758 [ARPC2], 122589759 [ARPC2]).
122605581 [MAP2K1] activates 122591083 [ERK]/122606806 [ERK] by phosphorylation.
The complex of 122589549 [C3ORF10] + 122602845 [NCKAP1] + 122602035 [CYFIP] activates 122597814 [ARPC5] group.

Genes
122586727: rac-like GTP-binding protein ARAC1 [K04392]
122586890: rac-like GTP-binding protein 3 isoform X1 [K04392]
122595086: rac-like GTP-binding protein ARAC7 [K04392]
122595092: rac-like GTP-binding protein 5 isoform X1 [K04392]
122595223: rac-like GTP-binding protein 5 [K04392]
122595912: rac-like GTP-binding protein RAC2 [K04392]
122599891: rac-like GTP-binding protein ARAC7 [K04392]
122602760: rac-like GTP-binding protein RHO1 isoform X1 [K04392]
122611293: rac-like GTP-binding protein ARAC1 [K04392]
122598435: shaggy-related protein kinase kappa [K03083; EC 2.7.11.26]
122580320: histone acetyltransferase HAC1-like [K04498; EC 2.3.1.48]
122586945: histone acetyltransferase HAC1-like isoform X1 [K04498; EC 2.3.1.48]
122605815: histone acetyltransferase HAC1-like [K04498; EC 2.3.1.48]
122606613: histone acetyltransferase HAC1-like isoform X1 [K04498; EC 2.3.1.48]
122609786: histone acetyltransferase HAC12-like [K04498; EC 2.3.1.48]
122578675: MOB kinase activator-like 1A [K06685]
122593206: MOB kinase activator-like 1A isoform X1 [K06685]
122600548: MOB kinase activator-like 1A [K06685]
122605581: mitogen-activated protein kinase kinase 6 [K04368; EC 2.7.12.2]
122591083: mitogen-activated protein kinase homolog NTF6-like [K04371; EC 2.7.11.24]
122606806: mitogen-activated protein kinase homolog NTF6-like [K04371; EC 2.7.11.24]
122588545: 14-3-3-like protein [K06630]
122588851: uncharacterized protein LOC122588851 isoform X1 [K06630]
122588852: anaphase-promoting complex subunit 6-like [K06630]
122589956: 14-3-3-like protein
122590088: 14-3-3-like protein [K06630]
122590659: 14-3-3 protein 9-like [K06630]
122594462: uncharacterized protein LOC122594462 [K06630]
122595523: 14-3-3-like protein GF14 iota [K06630]
122599094: 14-3-3 protein 9 [K06630]
122602795: 14-3-3 protein 4 [K06630]
122603078: 14-3-3-like protein [K06630]
122607440: 14-3-3-like protein [K06630]
122608689: 14-3-3-like protein GF14 iota [K06630]
122608926: 14-3-3 protein 10 [K06630]
122609789: 14-3-3 protein 9-like [K06630]
122610525: 14-3-3 protein 7-like [K06630]
122610916: 14-3-3 protein 9-like [K06630]
122611090: 14-3-3 protein 2 [K06630]
122602845: protein NAP1 [K05750]
122602035: protein PIR [K05749]
122589549: protein BRICK 1 [K05752]
122603440: actin-related protein 2 [K17260]
122596102: actin-related protein 3 [K18584]
122595795: actin-related protein 2/3 complex subunit 1A-like [K05757]
122582758: actin-related protein 2/3 complex subunit 2B [K05758]
122589759: actin-related protein 2/3 complex subunit 2A [K05758]
122592759: actin-related protein 2/3 complex subunit 3 [K05756]
122582193: actin-related protein 2/3 complex subunit 4 [K05755]
122597814: actin-related protein 2/3 complex subunit 5A [K05754]
122589096: presenilin-like protein At2g29900 [K04505; EC 3.4.23.-]
122593216: presenilin-like protein At1g08700 [K04505; EC 3.4.23.-]
122607133: probable gamma-secretase subunit PEN-2 [K06170]
122593112: nicastrin isoform X1 [K06171]
122605051: gamma-secretase subunit APH1-like [K06172]
122581400: serine/threonine-protein phosphatase PP1 isozyme 2 [K06269; EC 3.1.3.16]
122582627: serine/threonine-protein phosphatase PP1 isozyme 3-like isoform X1 [K06269; EC 3.1.3.16]
122586341: serine/threonine-protein phosphatase PP1 isozyme 3-like [K06269; EC 3.1.3.16]
122586629: serine/threonine-protein phosphatase PP1 isozyme 3 isoform X1 [K06269; EC 3.1.3.16]
122592951: serine/threonine-protein phosphatase PP1 isozyme 2-like [K06269; EC 3.1.3.16]
122595708: serine/threonine-protein phosphatase PP1 [K06269; EC 3.1.3.16]
122599289: serine/threonine-protein phosphatase PP1 [K06269; EC 3.1.3.16]
122603814: serine/threonine-protein phosphatase PP1 isozyme 3-like [K06269; EC 3.1.3.16]
122605019: serine/threonine-protein phosphatase PP1-like [K06269; EC 3.1.3.16]

The pathway described above: Cadherin signaling - Erigeron canadensis (horseweed)
KEGG pathway ecad04519
